NADH dehydrogenase in Thalassotalea crassostreae LPB0090

Genome GCF_001831495.1 (Gammaproteobacteria); 14 of 15 orthologous groups present.

- NuoB, NADH:ubiquinone oxidoreductase 20 kD subunit (chain B) or related Fe-S oxidoreductase (COG0377; EC 7.1.1.2): LT090_RS11215 (WP_068547481.1, 212 aa)
- NuoD, NADH:ubiquinone oxidoreductase 49 kD subunit (chain D) (COG0649; EC 7.1.1.2): LT090_RS11210 (WP_082897248.1, 600 aa)
- NuoK, NADH:ubiquinone oxidoreductase subunit 11 or 4L (chain K) (COG0713; EC 7.1.1.2): LT090_RS11175 (WP_068547473.1, 111 aa)
- NuoA, NADH:ubiquinone oxidoreductase subunit 3 (chain A) (COG0838; EC 7.1.1.2): LT090_RS11220 (WP_226996472.1, 154 aa)
- NuoJ, NADH:ubiquinone oxidoreductase subunit 6 (chain J) (COG0839; EC 7.1.1.2): LT090_RS11180 (WP_226996471.1, 193 aa)
- NuoC, NADH:ubiquinone oxidoreductase 27 kD subunit (chain C) (COG0852; EC 7.1.1.2): LT090_RS11210 (WP_082897248.1, 600 aa)
- NuoH, NADH:ubiquinone oxidoreductase subunit 1 (chain H) (COG1005; EC 7.1.1.2): LT090_RS11190 (WP_068547475.1, 330 aa)
- NuoN, NADH:ubiquinone oxidoreductase subunit 2 (chain N) (COG1007; EC 7.1.1.2): LT090_RS11160 (WP_068547470.1, 519 aa)
- NuoM, NADH:ubiquinone oxidoreductase subunit 4 (chain M) (COG1008; EC 7.1.1.2): LT090_RS11165 (WP_068547472.1, 537 aa)
- NuoL, Membrane H+-translocase/NADH:ubiquinone oxidoreductase subunit 5 (chain L)/Multisubunit Na+/H+ antiporter, MnhA subunit (COG1009; EC 7.1.1.2): LT090_RS01445 (WP_068546983.1, 507 aa), LT090_RS11170 (WP_226996470.1, 632 aa)
- NuoG, NADH dehydrogenase/NADH:ubiquinone oxidoreductase 75 kD subunit (chain G) (COG1034; EC 7.1.1.2): LT090_RS11195 (WP_068547477.1, 1044 aa)
- NuoI, Formate hydrogenlyase subunit 6/NADH:ubiquinone oxidoreductase 23 kD subunit (chain I) (COG1143; EC 7.1.1.2): LT090_RS09175 (WP_068545547.1, 596 aa), LT090_RS11185 (WP_198360703.1, 175 aa), LT090_RS12660 (WP_068545612.1, 85 aa)
- NuoF, NADH:ubiquinone oxidoreductase, NADH-binding 51 kD subunit (chain F) (COG1894; EC 7.1.1.2): LT090_RS11200 (WP_068547478.1, 453 aa)
- NuoE, NADH:ubiquinone oxidoreductase 24 kD subunit (chain E) (COG1905; EC 7.1.1.2): LT090_RS11205 (WP_068547480.1, 243 aa)
Not found in this genome: NDUFA12 (COG3761)
